Protein lipoylation via endogenous pathway in Methylobacterium soli

Class: Protein modification. Proteins placed by automatic annotation (unreviewed entries).

Sub-pathway: protein N(6)-(lipoyl)lysine from octanoyl-[acyl-carrier-protein]
Step 1 of 2: lipoyl(octanoyl) transferase (EC 2.3.1.181). Genes: lipB (F6X53_23545, A0A6L3SWG3)
  octanoyl-[ACP] + L-lysyl-[protein] = N(6)-octanoyl-L-lysyl-[protein] + holo-[ACP] + H(+) [RHEA:17665]
Step 2 of 2: lipoyl synthase (EC 2.8.1.8). Genes: lipA (F6X53_22310, A0A6L3T0J4)
  [[Fe-S] cluster scaffold protein carrying a second [4Fe-4S](2+) cluster] + N(6)-octanoyl-L-lysyl-[protein] + 2 oxidized [2Fe-2S]-[ferredoxin] + 2 S-adenosyl-L-methionine + 4 H(+) = [[Fe-S] cluster scaffold protein] + N(6)-[(R)-dihydrolipoyl]-L-lysyl-[protein] + 4 Fe(3+) + 2 hydrogen sulfide + 2 5'-deoxyadenosine + 2 L-methionine + 2 reduced [2Fe-2S]-[ferredoxin] [RHEA:16585]
